Protein biosynthesis > ribosome biogenesis > small ribosomal subunit (SSU) > SSU processome > pre-40S ribosomal subunit nuclear assembly > assembly factor (FAP7)
Arabidopsis thaliana, MapMan bin assignment (PLAZA 5.0)

Identifier: 17.1.3.2.1.15
Parent bin: Protein biosynthesis > ribosome biogenesis > small ribosomal subunit (SSU) > SSU processome > pre-40S ribosomal subunit nuclear assembly

Genes assigned to this bin (1):
- AAK6 (P-loop containing nucleoside triphosphate hydrolases superfamily protein)
